Pyrroloquinoline quinone biosynthesis in Methyloceanibacter superfactus

Class: Cofactor biosynthesis. Proteins placed by automatic annotation (unreviewed entries).

Member: pyrroloquinoline-quinone synthase (EC 1.3.3.11). Genes: pqqC (AUC69_03285, A0A1E3VNG3)
  6-(2-amino-2-carboxyethyl)-7,8-dioxo-1,2,3,4,7,8-hexahydroquinoline-2,4-dicarboxylate + 3 O2 = pyrroloquinoline quinone + 2 H2O2 + 2 H2O + H(+) [RHEA:10692]
Member: PqqA peptide cyclase (EC 1.21.98.4). Genes: pqqE (AUC69_03275, A0A1E3VMV1)
  [PQQ precursor protein] + S-adenosyl-L-methionine = E-Y cross-linked-[PQQ precursor protein] + 5'-deoxyadenosine + L-methionine + H(+) [RHEA:56836]
Other members. Genes: AUC69_03280 (A0A1E3VMT1), AUC69_03290 (A0A1E3VMW8), AUC69_02220 (A0A1E3VRA6), pqqB (AUC69_09545, A0A1E3VXB1)
